2740516.4 (emmamglass/ProbioticsAndWomensHealth): Transport
Organism: Pseudomonas ceruminis
34 reactions.
The model file names no subsystems; reactions are grouped by the subsystem or pathway that their identifiers have in BiGG, VMH, KEGG or MetaCyc, so a group may be only a fragment of its pathway.

- 2 H+ [extracellular] + 2 L-Leucine [extracellular] ⇌ 2 H+ [cytosol] + 2 L-Leucine [cytosol]. Cotransport of L-leucine and H+, no gene assigned.
- Oxaloacetate [extracellular] + Citrate [extracellular] + H+ [extracellular] ⇌ Oxaloacetate [cytosol] + H+ [cytosol] + Citrate [cytosol]. JM_Cre_733, no gene assigned.
- H2O [extracellular] + Mg [extracellular] + ATP [cytosol] → ADP [cytosol] + Phosphate [cytosol] + H+ [cytosol] + Mg [cytosol]. Mg2+-Importing Atpase (EC 3.6.3.2, 7.2.2.m), no gene assigned.
- Riboflavin [extracellular] ⇌ Riboflavin [cytosol]. Riboflavin permease, no gene assigned.
- L-Tyrosine [extracellular] ⇌ L-Tyrosine [cytosol]. L-tyrosine transport via diffusion (extracellular to periplasm), no gene assigned.
- 2 Cl- [extracellular] + H+ [extracellular] ⇌ H+ [cytosol] + 2 Cl- [cytosol]. Chloride/Proton Antiport, no gene assigned.
- H2O [extracellular] + ATP [cytosol] + L-Tyrosine [extracellular] → ADP [cytosol] + Phosphate [cytosol] + H+ [cytosol] + L-Tyrosine [cytosol]. ATP phosphohydrolase (polar-amino-acid-importing) (EC 3.6.3.21), no gene assigned.
- Malonate [extracellular] + 2 H+ [extracellular] ⇌ 2 H+ [cytosol] + Malonate [cytosol]. Malonate transport via proton symport, no gene assigned.
- Na+ [extracellular] + Malonate [extracellular] ⇌ Na+ [cytosol] + Malonate [cytosol]. transport of malonate [extraorganism-cytosol](secondary symport), no gene assigned.
- 2 NADPH [cytosol] + O2 [cytosol] + 14 H+ [cytosol] → 2 H2O [extracellular] + 2 NADP [cytosol] + 12 H+ [extracellular]. Light_rxn_1, no gene assigned.
- Thiamin [extracellular] ⇌ Thiamin [cytosol]. Thiamine transport via diffusion (extracellular to periplasm), no gene assigned.
- Co2+ [extracellular] + H2O [extracellular] + ATP [cytosol] ⇌ ADP [cytosol] + Phosphate [cytosol] + H+ [cytosol] + Co2+ [cytosol]. Rxnbwi-115367.Ce, no gene assigned.
- Ca2+ [extracellular] + H2O [extracellular] + ATP [cytosol] ⇌ Ca2+ [cytosol] + ADP [cytosol] + Phosphate [cytosol] + H+ [cytosol]. calcium transport via ABC system (EC 3.6.3.-), no gene assigned.
- BIOT [extracellular] + H2O [extracellular] + ATP [cytosol] → ADP [cytosol] + Phosphate [cytosol] + H+ [cytosol] + BIOT [cytosol]. Biotin ABC transporter, no gene assigned.
- L-Tryptophan [extracellular] ⇌ L-Tryptophan [cytosol]. tryptophan uptake, no gene assigned.
- 2 L-Phenylalanine [extracellular] + 2 H+ [extracellular] ⇌ 2 L-Phenylalanine [cytosol] + 2 H+ [cytosol]. Cotransport of L-phenylalanine and H+, no gene assigned.
- 2 L-Methionine [extracellular] + 2 H+ [extracellular] ⇌ 2 L-Methionine [cytosol] + 2 H+ [cytosol]. Cotransport of L-methionine and H+, no gene assigned.
- Mn2+ [extracellular] ⇌ Mn2+ [cytosol]. manganese transport in via permease (no H+), no gene assigned.
- 3 ADP [cytosol] + 3 Phosphate [extracellular] + 14 H+ [extracellular] ⇌ 3 H2O [cytosol] + 3 ATP [cytosol] + 11 H+ [cytosol]. Light_rxn_2, no gene assigned.
- 2 Glycine [extracellular] + 2 H+ [extracellular] ⇌ 2 Glycine [cytosol] + 2 H+ [cytosol]. Cotransport of L-glycine and H+, no gene assigned.
- L-Arginine [extracellular] + L-Glutamine [extracellular] ⇌ L-Arginine [cytosol] + L-Glutamine [cytosol]. sodium independent glutamine/arginine exchange, no gene assigned.
- L-Asparagine [extracellular] + Na+ [extracellular] ⇌ L-Asparagine [cytosol] + Na+ [cytosol]. Asparagine/Na+ symporter, no gene assigned.
- L-Glutamate [extracellular] + L-Proline [extracellular] ⇌ L-Glutamate [cytosol] + L-Proline [cytosol]. -, no gene assigned.
- L-Glutamate [extracellular] + L-Aspartate [extracellular] ⇌ L-Glutamate [cytosol] + L-Aspartate [cytosol]. aspartate-glutamate peroxisomal shuttle, no gene assigned.
- L-Isoleucine [extracellular] ⇌ L-Isoleucine [cytosol]. L-isoleucine transport via diffusion (extracellular to periplasm), no gene assigned.
- Folate [extracellular] + H+ [extracellular] ⇌ H+ [cytosol] + Folate [cytosol]. Folate Transport Via Proton Simport, no gene assigned.
- L-Threonine [extracellular] ⇌ L-Threonine [cytosol]. L-threonine transport via diffusion (extracellular to periplasm), no gene assigned.
- 2 L-Alanine [extracellular] + 2 H+ [extracellular] ⇌ 2 L-Alanine [cytosol] + 2 H+ [cytosol]. Cotransport of L-alanine and H+, no gene assigned.
- L-Valine [extracellular] ⇌ L-Valine [cytosol]. Trans-Rxnbwi-115362.Ce.Maizeexp.Val_Val, no gene assigned.
- 2 H+ [extracellular] + 2 L-Histidine [extracellular] ⇌ 2 H+ [cytosol] + 2 L-Histidine [cytosol]. Cotransport of L-histidine and H+, no gene assigned.
- 2 H+ [extracellular] + 2 L-Cysteine [extracellular] ⇌ 2 H+ [cytosol] + 2 L-Cysteine [cytosol]. Cotransport of L-cysteine and H+, no gene assigned.
- 2 L-Serine [extracellular] + 2 H+ [extracellular] ⇌ 2 L-Serine [cytosol] + 2 H+ [cytosol]. Cotransport of L-serine and H+, no gene assigned.
- D-Glucose [extracellular] ⇌ D-Glucose [cytosol]. glucose transport via diffusion (extracellular to periplasm), no gene assigned.
- L-Lysine [extracellular] ⇌ L-Lysine [cytosol]. L-lysine transport via diffusion (extracellular to periplasm), no gene assigned.